Protoporphyrin-IX biosynthesis in Dissulfuribacter thermophilus

Class: Porphyrin-containing compound metabolism. Proteins placed by automatic annotation (unreviewed entries).

Sub-pathway: 5-aminolevulinate from L-glutamyl-tRNA(Glu)
Step 1 of 2: glutamyl-tRNA reductase (EC 1.2.1.70). Genes: hemA (DBT_1188, A0A1B9F6P1)
  (S)-4-amino-5-oxopentanoate + tRNA(Glu) + NADP(+) = L-glutamyl-tRNA(Glu) + NADPH + H(+) [RHEA:12344]
Step 2 of 2: glutamate-1-semialdehyde 2,1-aminomutase (EC 5.4.3.8). Genes: hemL (DBT_0698, A0A1B9F7B0)
  (S)-4-amino-5-oxopentanoate = 5-aminolevulinate [RHEA:14265]

Sub-pathway: coproporphyrinogen-III from 5-aminolevulinate
Step 1 of 4: porphobilinogen synthase (EC 4.2.1.24). Genes: DBT_1180 (A0A1B9F6C7)
  2 5-aminolevulinate = porphobilinogen + 2 H2O + H(+) [RHEA:24064]
Step 2 of 4: hydroxymethylbilane synthase (EC 2.5.1.61). Genes: hemC (DBT_1687, A0A1B9F4P5)
  4 porphobilinogen + H2O = hydroxymethylbilane + 4 NH4(+) [RHEA:13185]
Step 4 of 4: uroporphyrinogen decarboxylase (EC 4.1.1.37). Genes: hemE (DBT_1353, A0A1B9F5P3)
  uroporphyrinogen III + 4 H(+) = coproporphyrinogen III + 4 CO2 [RHEA:19865]
